Organism: Theropithecus gelada. Proteins placed by automatic annotation (unreviewed entries).

Member: glycerone-phosphate O-acyltransferase (EC 2.3.1.42). Genes: GNPAT (A0A8D2F486)
  dihydroxyacetone phosphate + an acyl-CoA = a 1-acylglycerone 3-phosphate + CoA [RHEA:17657]
  dihydroxyacetone phosphate + hexadecanoyl-CoA = 1-hexadecanoylglycerone 3-phosphate + CoA [RHEA:40715]

Pathway: glycerophospholipid metabolism (membrane lipid metabolism) in Theropithecus gelada.
